D-alanine biosynthesis in Olsenella porci

Class: Amino-acid biosynthesis. Proteins placed by automatic annotation (unreviewed entries).

Sub-pathway: D-alanine from L-alanine
Step 1 of 1: alanine racemase (EC 5.1.1.1). Genes: alr (FYJ68_07565, A0A6N7XPQ2)
  L-alanine = D-alanine [RHEA:20249]
